CTP biosynthesis via de novo pathway in Halomonas salipaludis

Class: Pyrimidine metabolism. Proteins placed by automatic annotation (unreviewed entries).

Sub-pathway: UDP from UMP (UMPK route)
Step 1 of 1: UMP kinase (EC 2.7.4.22). Genes: pyrH (CK498_13580, A0A2A2EU55)
  UMP + ATP = UDP + ADP [RHEA:24400]

Sub-pathway: CTP from UDP
Step 2 of 2: CTP synthase (glutamine hydrolyzing) (EC 6.3.4.2). Genes: pyrG (CK498_13840, A0A2A2EUF5)
  UTP + L-glutamine + ATP + H2O = CTP + L-glutamate + ADP + phosphate + 2 H(+) [RHEA:26426]
  UTP + NH4(+) + ATP = CTP + ADP + phosphate + 2 H(+) [RHEA:16597]
  L-glutamine + H2O = L-glutamate + NH4(+) [RHEA:15889]
